Pathway: Homologous recombination - Streptomyces pluripotens
KEGG pathway splu03440
Organism: Streptomyces pluripotens (Prokaryotes > Bacteria > Actinomycetota > Streptomyces)
The steps and any description are KEGG's general ones. This genome's genes are matched to them by orthology.
Class: Genetic Information Processing > Replication and repair

Homologous recombination (HR) is essential for the accurate repair of DNA double-strand breaks (DSBs), potentially lethal lesions. HR takes place in the late S-G2 phase of the cell cycle and involves the generation of a single-stranded region of DNA, followed by strand invasion, formation of a Holliday junction, DNA synthesis using the intact strand as a template, branch migration and resolution. It is investigated that RecA/Rad51 family proteins play a central role. The breast cancer susceptibility protein Brca2 and the RecQ helicase BLM (Bloom syndrome mutated) are tumor suppressors that maintain genome integrity, at least in part, through HR.

## Genes
* LK06_010185: single-stranded DNA-binding protein [K03111]
* LK06_015940: single-stranded DNA-binding protein [K03111]
* LK06_015785: DNA replication and repair protein RecF [K03629]
* LK06_009305: DNA repair protein RecO [K03584]
* LK06_014465: recombination protein RecR [K06187]
* LK06_024960: DNA recombination/repair protein RecA [K03553]
* LK06_006870: DNA polymerase I [K02335; EC 2.7.7.7]
* LK06_004290: Holliday junction branch migration protein RuvA [K03550]
* LK06_004285: Holliday junction branch migration DNA helicase RuvB [K03551; EC 5.6.2.4]
* LK06_004295: Holliday junction resolvase [K01159; EC 3.1.21.10]
* LK06_024180: DNA helicase RecG [K03655; EC 5.6.2.4]
* LK06_010590: helicase [K03581; EC 3.1.11.5]
* LK06_007180: DNA polymerase III subunit alpha [K02337; EC 2.7.7.7]
* LK06_018040: DNA polymerase III subunit beta [K02338; EC 2.7.7.7]
* LK06_015795: DNA polymerase III subunit beta [K02338; EC 2.7.7.7]
* LK06_016885: DNA polymerase III subunit gamma and tau [K02343; EC 2.7.7.7]
* LK06_009525: DNA polymerase III subunit delta [K02340; EC 2.7.7.7]
* LK06_013935: DNA polymerase III subunit delta' [K02341; EC 2.7.7.7]
* LK06_004375: 3'-5' exonuclease [K02342; EC 2.7.7.7]
* LK06_026770: DNA polymerase III subunit epsilon [K02342; EC 2.7.7.7]
* LK06_006105: DNA polymerase III subunit epsilon [K02342; EC 2.7.7.7]
* LK06_004075: primosome assembly protein PriA [K04066; EC 5.6.2.4]
